Alpha-ribazole biosynthesis in Muricomes intestini

Class: Nucleoside biosynthesis. Proteins placed by automatic annotation (unreviewed entries).

Sub-pathway: alpha-ribazole from 5,6-dimethylbenzimidazole
Step 1 of 2: nicotinate-nucleotide--dimethylbenzimidazole phosphoribosyltransferase (EC 2.4.2.21). Genes: cobT (EDD59_11287, A0A4R3K654)
  5,6-dimethylbenzimidazole + nicotinate beta-D-ribonucleotide = alpha-ribazole 5'-phosphate + nicotinate + H(+) [RHEA:11196]
